# Purine metabolism - Streptococcus constellatus subsp. pharyngis C232
KEGG pathway scon00230
Organism: Streptococcus constellatus subsp. pharyngis C232 (Prokaryotes > Bacteria > Bacilli > Streptococcus)
Genes are placed on KEGG's reference pathway by orthology. The organism may not use every step.
Class: Metabolism > Nucleotide metabolism

De novo purine biosynthesis, PRPP + glutamine => IMP (module M00048, complete in this genome):
1) 5-Phospho-alpha-D-ribose 1-diphosphate + L-Glutamine => 5-Phosphoribosylamine. 5-Phosphoribosylamine + Diphosphate + L-Glutamate <=> L-Glutamine + 5-Phospho-alpha-D-ribose 1-diphosphate + H2O (R01072, EC 2.4.2.14). Catalysed by amidophosphoribosyltransferase: purF (SCRE_0049).
2) 5-Phosphoribosylamine => 5'-Phosphoribosylglycinamide. ATP + 5-Phosphoribosylamine + Glycine <=> ADP + Orthophosphate + 5'-Phosphoribosylglycinamide (R04144, EC 6.3.4.13). Catalysed by phosphoribosylamine---glycine ligase: purD (SCRE_0055).
3) 5'-Phosphoribosylglycinamide => 5'-Phosphoribosyl-N-formylglycinamide. 10-Formyltetrahydrofolate + 5'-Phosphoribosylglycinamide <=> Tetrahydrofolate + 5'-Phosphoribosyl-N-formylglycinamide (R04325, EC 2.1.2.2). Catalysed by phosphoribosylglycinamide formyltransferase 1: purN (SCRE_0051).
4) 5'-Phosphoribosyl-N-formylglycinamide => 2-(Formamido)-N1-(5'-phosphoribosyl)acetamidine. ATP + 5'-Phosphoribosyl-N-formylglycinamide + L-Glutamine + H2O <=> ADP + Orthophosphate + 2-(Formamido)-N1-(5'-phosphoribosyl)acetamidine + L-Glutamate (R04463, EC 6.3.5.3). Catalysed by phosphoribosylformylglycinamidine synthase: purL (SCRE_0047).
5) 2-(Formamido)-N1-(5'-phosphoribosyl)acetamidine => Aminoimidazole ribotide. ATP + 2-(Formamido)-N1-(5'-phosphoribosyl)acetamidine <=> ADP + Orthophosphate + Aminoimidazole ribotide (R04208, EC 6.3.3.1). Catalysed by phosphoribosylformylglycinamidine cyclo-ligase: purM (SCRE_0050).
6) Aminoimidazole ribotide => 5-Carboxyamino-1-(5-phospho-D-ribosyl)imidazole. ATP + Aminoimidazole ribotide + HCO3- <=> ADP + Orthophosphate + 5-Carboxyamino-1-(5-phospho-D-ribosyl)imidazole (R07404, EC 6.3.4.18). Catalysed by 5-(carboxyamino)imidazole ribonucleotide synthase: purK (SCRE_0057).
7) 5-Carboxyamino-1-(5-phospho-D-ribosyl)imidazole <=> 1-(5-Phospho-D-ribosyl)-5-amino-4-imidazolecarboxylate (R07405, EC 5.4.99.18). Catalysed by 5-(carboxyamino)imidazole ribonucleotide mutase: purE (SCRE_0056).
8) 1-(5-Phospho-D-ribosyl)-5-amino-4-imidazolecarboxylate <=> 1-(5'-Phosphoribosyl)-5-amino-4-(N-succinocarboxamide)-imidazole. ATP + 1-(5-Phospho-D-ribosyl)-5-amino-4-imidazolecarboxylate + L-Aspartate <=> ADP + Orthophosphate + 1-(5'-Phosphoribosyl)-5-amino-4-(N-succinocarboxamide)-imidazole (R04591, EC 6.3.2.6). Catalysed by phosphoribosylaminoimidazole-succinocarboxamide synthase: purC (SCRE_0046).
9) 1-(5'-Phosphoribosyl)-5-amino-4-(N-succinocarboxamide)-imidazole <=> 1-(5'-Phosphoribosyl)-5-amino-4-imidazolecarboxamide. 1-(5'-Phosphoribosyl)-5-amino-4-(N-succinocarboxamide)-imidazole <=> Fumarate + 1-(5'-Phosphoribosyl)-5-amino-4-imidazolecarboxamide (R04559, EC 4.3.2.2). Catalysed by adenylosuccinate lyase: purB (SCRE_0062).
10) 1-(5'-Phosphoribosyl)-5-amino-4-imidazolecarboxamide => 1-(5'-Phosphoribosyl)-5-formamido-4-imidazolecarboxamide. 10-Formyltetrahydrofolate + 1-(5'-Phosphoribosyl)-5-amino-4-imidazolecarboxamide <=> Tetrahydrofolate + 1-(5'-Phosphoribosyl)-5-formamido-4-imidazolecarboxamide (R04560, EC 2.1.2.3). Catalysed by phosphoribosylaminoimidazolecarboxamide formyltransferase / IMP cyclohydrolase: purH (SCRE_0053).
11) 1-(5'-Phosphoribosyl)-5-formamido-4-imidazolecarboxamide <=> IMP. IMP + H2O <=> 1-(5'-Phosphoribosyl)-5-formamido-4-imidazolecarboxamide (R01127, EC 3.5.4.10). Catalysed by phosphoribosylaminoimidazolecarboxamide formyltransferase / IMP cyclohydrolase: purH.

Guanine ribonucleotide biosynthesis, IMP => GDP,GTP (module M00050, complete in this genome):
1) IMP => Xanthosine 5'-phosphate. IMP + NAD+ + H2O <=> Xanthosine 5'-phosphate + NADH + H+ (R01130, EC 1.1.1.205). Catalysed by IMP dehydrogenase: guaB (SCRE_1884).
2) Xanthosine 5'-phosphate => GMP. ATP + Xanthosine 5'-phosphate + Ammonia <=> AMP + Diphosphate + GMP (R01230, EC 6.3.5.2). Catalysed by GMP synthase (glutamine-hydrolysing): guaA (SCRE_0858). Alternatively: ATP + Xanthosine 5'-phosphate + L-Glutamine + H2O <=> AMP + Diphosphate + GMP + L-Glutamate (R01231, EC 6.3.5.2). Catalysed by GMP synthase (glutamine-hydrolysing): guaA.
3) GMP <=> GDP. ATP + GMP <=> ADP + GDP (R00332, EC 2.7.4.8). Catalysed by guanylate kinase: gmk (SCRE_0409).
4) GDP <=> GTP. ATP + GDP <=> ADP + GTP (R00330, EC 2.7.4.6). Catalysed by nucleoside-diphosphate kinase: ndk (SCRE_0968).

Adenine ribonucleotide biosynthesis, IMP => ADP,ATP (module M00049, complete in this genome):
1) IMP => N6-(1,2-Dicarboxyethyl)-AMP. GTP + IMP + L-Aspartate <=> GDP + Orthophosphate + N6-(1,2-Dicarboxyethyl)-AMP (R01135, EC 6.3.4.4). Catalysed by adenylosuccinate synthase: purA (SCRE_0142).
2) N6-(1,2-Dicarboxyethyl)-AMP => AMP. N6-(1,2-Dicarboxyethyl)-AMP <=> Fumarate + AMP (R01083, EC 4.3.2.2). Catalysed by adenylosuccinate lyase: purB.
3) AMP <=> ADP. ATP + AMP <=> 2 ADP (R00127, EC 2.7.4.3). Catalysed by adenylate kinase: adk (SCRE_1741).
4) ADP <=> ATP. ATP + NDP <=> ADP + Nucleoside triphosphate (R00331, EC 2.7.4.6). Catalysed by nucleoside-diphosphate kinase: ndk.

Deoxyribonucleotide biosynthesis, ADP/GDP/CDP/UDP => dATP/dGTP/dCTP/dUTP (module M00053, complete in this genome):
1) ADP => dADP. dADP + Thioredoxin disulfide + H2O <=> Thioredoxin + ADP (R02017, EC 1.17.4.1). Catalysed by ribonucleoside-diphosphate reductase alpha chain: nrdE (SCRE_1350); ribonucleoside-diphosphate reductase beta chain: nrdF (SCRE_1352).
2) dADP <=> dATP. ATP + dADP <=> ADP + dATP (R01137, EC 2.7.4.6). Catalysed by nucleoside-diphosphate kinase: ndk.
3) New starting compound: GDP => dGDP. dGDP + Thioredoxin disulfide + H2O <=> GDP + Thioredoxin (R02019, EC 1.17.4.1). Catalysed by ribonucleoside-diphosphate reductase alpha chain: nrdE; ribonucleoside-diphosphate reductase beta chain: nrdF.
4) dGDP <=> dGTP. ATP + dGDP <=> ADP + dGTP (R01857, EC 2.7.4.6). Catalysed by nucleoside-diphosphate kinase: ndk.
5) New starting compound: CDP => dCDP. dCDP + Thioredoxin disulfide + H2O <=> Thioredoxin + CDP (R02024, EC 1.17.4.1). Catalysed by ribonucleoside-diphosphate reductase alpha chain: nrdE; ribonucleoside-diphosphate reductase beta chain: nrdF.
6) dCDP => dCTP. ATP + dCDP <=> ADP + dCTP (R02326, EC 2.7.4.6). Catalysed by nucleoside-diphosphate kinase: ndk.
7) New starting compound: UDP => dUDP. dUDP + Thioredoxin disulfide + H2O <=> Thioredoxin + UDP (R02018, EC 1.17.4.1). Catalysed by ribonucleoside-diphosphate reductase alpha chain: nrdE; ribonucleoside-diphosphate reductase beta chain: nrdF.
8) dUDP => dUTP. ATP + dUDP <=> ADP + dUTP (R02331, EC 2.7.4.6). Catalysed by nucleoside-diphosphate kinase: ndk.

Further reactions:
- Inosine <=> Hypoxanthine. Inosine + Orthophosphate <=> Hypoxanthine + alpha-D-Ribose 1-phosphate (R01863, EC 2.4.2.1). Catalysed by purine-nucleoside phosphorylase: punA (SCRE_1296); purine-nucleoside phosphorylase: deoD (SCRE_1295).
- Guanosine <=> Guanine. Guanosine + Orthophosphate <=> Guanine + alpha-D-Ribose 1-phosphate (R02147, EC 2.4.2.1). Catalysed by purine-nucleoside phosphorylase: punA; purine-nucleoside phosphorylase: deoD.
- D-Ribose 5-phosphate => 5-Phospho-alpha-D-ribose 1-diphosphate. ATP + D-Ribose 5-phosphate <=> AMP + 5-Phospho-alpha-D-ribose 1-diphosphate (R01049, EC 2.7.6.1). Catalysed by ribose-phosphate pyrophosphokinase: prs1 (SCRE_0041), SCRE_0718.
- 1-(5'-Phosphoribosyl)-5-amino-4-imidazolecarboxamide <=> 5-Amino-4-imidazolecarboxyamide. 1-(5'-Phosphoribosyl)-5-amino-4-imidazolecarboxamide + Diphosphate <=> 5-Amino-4-imidazolecarboxyamide + 5-Phospho-alpha-D-ribose 1-diphosphate (R04378, EC 2.4.2.7). Catalysed by adenine phosphoribosyltransferase: apt (SCRE_0660).
- Hypoxanthine => IMP. IMP + Diphosphate <=> Hypoxanthine + 5-Phospho-alpha-D-ribose 1-diphosphate (R01132, EC 2.4.2.8). Catalysed by hypoxanthine phosphoribosyltransferase: hpt (SCRE_0013).
- Adenine <=> Deoxyadenosine. Deoxyadenosine + Orthophosphate <=> Adenine + 2-Deoxy-D-ribose 1-phosphate (R02557, EC 2.4.2.1). Catalysed by purine-nucleoside phosphorylase: punA; purine-nucleoside phosphorylase: deoD.
- dAMP <=> dADP. ATP + dAMP <=> ADP + dADP (R01547, EC 2.7.4.3). Catalysed by adenylate kinase: adk.
- Deoxyinosine <=> Hypoxanthine. Deoxyinosine + Orthophosphate <=> Hypoxanthine + 2-Deoxy-D-ribose 1-phosphate (R02748, EC 2.4.2.1). Catalysed by purine-nucleoside phosphorylase: punA; purine-nucleoside phosphorylase: deoD.
- AMP <=> Adenine. AMP + Diphosphate <=> Adenine + 5-Phospho-alpha-D-ribose 1-diphosphate (R00190, EC 2.4.2.7). Catalysed by adenine phosphoribosyltransferase: apt.
- Adenosine <=> Adenine. Adenosine + Orthophosphate <=> Adenine + alpha-D-Ribose 1-phosphate (R01561, EC 2.4.2.1). Catalysed by purine-nucleoside phosphorylase: punA; purine-nucleoside phosphorylase: deoD.
- Xanthine => Xanthosine 5'-phosphate. Xanthosine 5'-phosphate + Diphosphate <=> Xanthine + 5-Phospho-alpha-D-ribose 1-diphosphate (R02142, EC 2.4.2.8). Catalysed by hypoxanthine phosphoribosyltransferase: hpt.
- Xanthosine <=> Xanthine. Xanthosine + Orthophosphate <=> Xanthine + alpha-D-Ribose 1-phosphate (R02297, EC 2.4.2.1). Catalysed by purine-nucleoside phosphorylase: punA; purine-nucleoside phosphorylase: deoD.
- Carbamoyl phosphate => HCO3- + Ammonia. ATP + Ammonia + HCO3- <=> ADP + Carbamoyl phosphate + H2O (R00150, EC 2.7.2.2). Catalysed by carbamate kinase: arcC (SCRE_0576).
- ATP => dATP. ATP + Formate <=> dATP + CO2 + H2O (R11634, EC 1.1.98.6). Catalysed by ribonucleoside-triphosphate reductase (formate): nrdD (SCRE_1784).
- GMP => IMP. IMP + Ammonia + NADP+ <=> GMP + NADPH + H+ (R01134, EC 1.7.1.7). Catalysed by GMP reductase: guaC (SCRE_0838).
- Guanine => GMP. GMP + Diphosphate <=> Guanine + 5-Phospho-alpha-D-ribose 1-diphosphate (R01229, EC 2.4.2.8). Catalysed by hypoxanthine phosphoribosyltransferase: hpt.
- dGTP => dGMP. dGTP + H2O <=> dGMP + Diphosphate (R01855, EC 3.6.1.-). Catalysed by XTP/dITP diphosphohydrolase: SCRE_1451.
- dGMP <=> dGDP. ATP + dGMP <=> ADP + dGDP (R02090, EC 2.7.4.8). Catalysed by guanylate kinase: gmk.
- N6-Succino-2-amino-2'-deoxyadenylate => dZMP. N6-Succino-2-amino-2'-deoxyadenylate <=> dZMP + Fumarate (R12851, EC 4.3.2.2). Catalysed by adenylosuccinate lyase: purB.
- dZMP => dZDP. dZMP + ATP <=> dZDP + ADP (R12852, EC 2.7.4.8). Catalysed by guanylate kinase: gmk.
- dZDP => dZTP. dZDP + ATP <=> dZTP + ADP (R12853, EC 2.7.4.6). Catalysed by nucleoside-diphosphate kinase: ndk.
- Deoxyguanosine <=> Guanine. Deoxyguanosine + Orthophosphate <=> Guanine + 2-Deoxy-D-ribose 1-phosphate (R01969, EC 2.4.2.1). Catalysed by purine-nucleoside phosphorylase: punA; purine-nucleoside phosphorylase: deoD.
- GTP => Guanosine 3'-diphosphate 5'-triphosphate. ATP + GTP <=> AMP + Guanosine 3'-diphosphate 5'-triphosphate (R00429, EC 2.7.6.5). Catalysed by GTP diphosphokinase / guanosine-3',5'-bis(diphosphate) 3'-diphosphatase: relA (SCRE_1633); GTP pyrophosphokinase: SCRE_0720.
- Guanosine 3',5'-bis(diphosphate) <=> GDP. Guanosine 3',5'-bis(diphosphate) + H2O <=> GDP + Diphosphate (R00336, EC 3.1.7.2). Catalysed by GTP diphosphokinase / guanosine-3',5'-bis(diphosphate) 3'-diphosphatase: relA.
- GTP => dGTP. GTP + Formate <=> dGTP + CO2 + H2O (R11633, EC 1.1.98.6). Catalysed by ribonucleoside-triphosphate reductase (formate): nrdD.
- IDP <=> ITP. ATP + IDP <=> ADP + ITP (R00722, EC 2.7.4.6). Catalysed by nucleoside-diphosphate kinase: ndk.
- ITP => IMP. ITP + H2O <=> IMP + Diphosphate (R00720, EC 3.6.1.66). Catalysed by XTP/dITP diphosphohydrolase: SCRE_1451.
- ADP-ribose => D-Ribose 5-phosphate. ADP-ribose + H2O <=> AMP + D-Ribose 5-phosphate (R01054, EC 3.6.1.13, 3.6.1.-). Catalysed by ADP-ribose diphosphatase: SCRE_0538.
- alpha-D-Ribose 1-phosphate <=> D-Ribose 5-phosphate (R01057, EC 5.4.2.2). Catalysed by phosphoglucomutase: SCRE_0662, pgm (SCRE_0726).
- XTP => Xanthosine 5'-phosphate. XTP + H2O <=> Xanthosine 5'-phosphate + Diphosphate (R02720, EC 3.6.1.66). Catalysed by XTP/dITP diphosphohydrolase: SCRE_1451.
- dIDP <=> dITP. ATP + dIDP <=> ADP + dITP (R03530, EC 2.7.4.6). Catalysed by nucleoside-diphosphate kinase: ndk.
- dITP => 2'-Deoxyinosine 5'-phosphate. dITP + H2O <=> 2'-Deoxyinosine 5'-phosphate + Diphosphate (R03531, EC 3.6.1.66). Catalysed by XTP/dITP diphosphohydrolase: SCRE_1451.

Modules complete in this genome:
- De novo purine biosynthesis, PRPP + glutamine => IMP (M00048)
- Adenine ribonucleotide biosynthesis, IMP => ADP,ATP (M00049)
- Guanine ribonucleotide biosynthesis, IMP => GDP,GTP (M00050)
- Deoxyribonucleotide biosynthesis, ADP/GDP/CDP/UDP => dATP/dGTP/dCTP/dUTP (M00053)
- PRPP biosynthesis, ribose-5P => PRPP (M00005)
